# Protein processing in endoplasmic reticulum - Phyllostomus discolor (pale spear-nosed bat)
KEGG pathway pdic04141
Organism: Phyllostomus discolor (pale spear-nosed bat) (Eukaryotes > Animals > Mammals > Chiroptera)
Derived from the reference map by orthology, which does not show that the pathway is active here.
Class: Genetic Information Processing > Folding, sorting and degradation

The endoplasmic reticulum (ER) is a subcellular organelle where proteins are folded with the help of lumenal chaperones. Newly synthesized peptides enter the ER via the sec61 pore and are glycosylated. Correctly folded proteins are packaged into transport vesicles that shuttle them to the Golgi complex. Misfolded proteins are retained within the ER lumen in complex with molecular chaperones. Proteins that are terminally misfolded bind to BiP and are directed toward degradation through the proteasome in a process called ER-associated degradation (ERAD). Accumulation of misfolded proteins in the ER causes ER stress and activates a signaling pathway called the unfolded protein response (UPR). In certain severe situations, however, the protective mechanisms activated by the UPR are not sufficient to restore normal ER function and cells die by apoptosis.

Interactions and regulation (reference wiring, genes placed by orthology)
* Key: -> activation, -| inhibition, => induced expression, =| repressed expression, --- binding, -+- dissociation, ..> indirect effect, -/- lost interaction, ... state change.
* SEC13 group (SEC13, SEC31B, 114489679 [SEC13], 114492776 [SEC31]) --- SEC23A group (SEC23A, SEC23B, SEC24B, SEC24C, SEC24D, SEC24A); SAR1A/SAR1B
* PREB -> SAR1A/SAR1B
* ERO1A/ERO1B -> P4HB group (P4HB, PDIA4, PDIA6, ERP29, TXNDC5)
* BCAP31 --- the complex of SSR1 group (SSR1, SSR2, SSR4, 114495574 [SSR1]) + SEC61A2 group (SEC61A2, SEC61A1, SEC61B, 114512659 [SEC61B], 114498054 [SEC61G], 114505562 [SEC61G])
* SVIP -| UBXN4 group (UBXN4, UBXN1, UBXN2A, UBXN6, UBXN8, NSFL1C); NPLOC4
* SVIP --- VCP
* UBXN4 group --- VCP
* NPLOC4 --- VCP; UFD1
* EIF2AK3 phosphorylates EIF2S1/114500522 [EIF2S1]
* EIF2AK3 -> NFE2L2
* EIF2S1/114500522 [EIF2S1] -> ATF4
* ATF4 -> DDIT3; PPP1R15A
* PPP1R15A -| EIF2S1/114500522 [EIF2S1] (dephosphorylation)
* DDIT3 -| BCL2
* NFE2L2 -> DDIT3
* WFS1 -| ATF6/ATF6B
* ATF6/ATF6B -> DDIT3
* ERN1 -> TRAF2; XBP1
* TRAF2 -> MAP3K5
* MAP3K5 -> MAP2K7
* MAP2K7 -> MAPK10/MAPK8/MAPK9
* XBP1 -> DDIT3
* BCL2 -| BAX/BAK1
* BAX/BAK1 -> CAPN1/114512462 [CAPN2]
* CAPN1/114512462 [CAPN2] -> 114499895 [CASP12]

Genes
* OST4 (114499303): dolichyl-diphosphooligosaccharide---protein glycosyltransferase subunit 4 [K00730]
* MOGS (114499650): LOW QUALITY PROTEIN: mannosyl-oligosaccharide glucosidase [K01228; EC 3.2.1.106]
* MAN1A2 (114488873): mannosyl-oligosaccharide 1,2-alpha-mannosidase IB isoform X1 [K01230; EC 3.2.1.113]
* MAN1A1 (114494278): mannosyl-oligosaccharide 1,2-alpha-mannosidase IA isoform X1 [K01230; EC 3.2.1.113]
* MAN1C1 (114497996): mannosyl-oligosaccharide 1,2-alpha-mannosidase IC [K01230; EC 3.2.1.113]
* CAPN1 (114499495): calpain-1 catalytic subunit [K01367; EC 3.4.22.52]
* NGLY1 (114501529): peptide-N(4)-(N-acetyl-beta- glucosaminyl)asparagine amidase isoform X1 [K01456; EC 3.5.1.52]
* BAX (114510992): apoptosis regulator BAX isoform X1 [K02159]
* BCL2 (114507071): apoptosis regulator Bcl-2 [K02161]
* 114508802: LOW QUALITY PROTEIN: S-phase kinase-associated protein 1-like [K03094]
* SKP1 (114509558): S-phase kinase-associated protein 1 [K03094]
* TRAF2 (114504307): TNF receptor-associated factor 2 [K03173; EC 2.3.2.27]
* EIF2S1 (114492274): LOW QUALITY PROTEIN: eukaryotic translation initiation factor 2 subunit 1 [K03237]
* 114500522: LOW QUALITY PROTEIN: eukaryotic translation initiation factor 2 subunit 1-like [K03237]
* 114493937: heat shock 70 kDa protein 1 [K03283]
* 114495179: heat shock 70 kDa protein 1-like [K03283]
* HSPA8 (114510108): heat shock cognate 71 kDa protein [K03283]
* CUL1 (114508034): cullin-1 [K03347]
* 114512462: calpain-2 catalytic subunit [K03853; EC 3.4.22.53]
* RBX1 (114513192): E3 ubiquitin-protein ligase RBX1 [K03868; EC 2.3.2.32]
* HSP90AA1 (114491678): heat shock protein HSP 90-alpha [K04079]
* HSP90AB1 (114494561): heat shock protein HSP 90-beta [K04079]
* ATF4 (114512782): cyclic AMP-dependent transcription factor ATF-4 [K04374]
* MAP3K5 (114494013): mitogen-activated protein kinase kinase kinase 5 isoform X2 [K04426; EC 2.7.11.25]
* MAP2K7 (114515070): dual specificity mitogen-activated protein kinase kinase 7 isoform X1 [K04431; EC 2.7.12.2]
* MAPK10 (114492422): mitogen-activated protein kinase 10 isoform X1 [K04440; EC 2.7.11.24]
* MAPK8 (114496029): mitogen-activated protein kinase 8 [K04440; EC 2.7.11.24]
* MAPK9 (114509631): mitogen-activated protein kinase 9 isoform X2 [K04440; EC 2.7.11.24]
* DDIT3 (114512688): DNA damage-inducible transcript 3 protein [K04452]
* UBQLN4 (114488759): ubiquilin [K04523]
* 114500558: ubiquilin [K04523]
* UBQLN2 (114504552): ubiquilin [K04523]
* UBQLN1 (114508810): ubiquilin [K04523]
* UBE2J2 (114496560): ubiquitin-conjugating enzyme E2 J2 [K04554; EC 2.3.2.23]
* UBE2G2 (114490571): ubiquitin-conjugating enzyme E2 G2 isoform X2 [K04555; EC 2.3.2.23]
* PRKN (114490084): E3 ubiquitin-protein ligase parkin [K04556; EC 2.3.2.31]
* SSR4 (114505388): translocon-associated protein subunit delta [K04571]
* 114499895: LOW QUALITY PROTEIN: inactive caspase-12-like [K04741; EC 3.4.22.-]
* GANAB (114498632): neutral alpha-glucosidase AB isoform X1 [K05546; EC 3.2.1.207]
* NFE2L2 (114494231): LOW QUALITY PROTEIN: nuclear factor erythroid 2-related factor 2 [K05638]
* UBE2D4 (114490239): ubiquitin-conjugating enzyme E2 D4 isoform X3 [K06689; EC 2.3.2.23]
* UBE2D3 (114491755): LOW QUALITY PROTEIN: ubiquitin-conjugating enzyme E2 D3 [K06689; EC 2.3.2.23]
* UBE2D1 (114496516): ubiquitin-conjugating enzyme E2 D1 isoform X1 [K06689; EC 2.3.2.23]
* 114504753: ubiquitin-conjugating enzyme E2-17 kDa-like [K06689; EC 2.3.2.23]
* 114504766: ubiquitin-conjugating enzyme E2-17 kDa-like [K06689; EC 2.3.2.23]
* 114504788: ubiquitin-conjugating enzyme E2 D2-like [K06689; EC 2.3.2.23]
* 114505198: ubiquitin-conjugating enzyme E2 2-like [K06689; EC 2.3.2.23]
* 114505202: ubiquitin-conjugating enzyme E2 D3-like isoform X1 [K06689; EC 2.3.2.23]
* 114505237: ubiquitin-conjugating enzyme E2 D3-like isoform X1 [K06689; EC 2.3.2.23]
* 114505261: ubiquitin-conjugating enzyme E2 D3-like [K06689; EC 2.3.2.23]
* 114505269: ubiquitin-conjugating enzyme E2-17 kDa-like [K06689; EC 2.3.2.23]
* 114505290: ubiquitin-conjugating enzyme E2 2-like isoform X1 [K06689; EC 2.3.2.23]
* 114505295: ubiquitin-conjugating enzyme E2 D3-like [K06689; EC 2.3.2.23]
* UBE2D2 (114509111): ubiquitin-conjugating enzyme E2 D2 [K06689; EC 2.3.2.23]
* STT3B (114501719): dolichyl-diphosphooligosaccharide--protein glycosyltransferase subunit STT3B [K07151; EC 2.4.99.18]
* STT3A (114509244): dolichyl-diphosphooligosaccharide--protein glycosyltransferase subunit STT3A [K07151; EC 2.4.99.18]
* 114498054: protein transport protein Sec61 subunit gamma-like [K07342]
* 114505562: protein transport protein Sec61 subunit gamma-like [K07342]
* MBTPS2 (114504643): membrane-bound transcription factor site-2 protease [K07765; EC 3.4.24.85]
* YY2 (114504828): transcription factor YY2 [K07765; EC 3.4.24.85]
* SAR1A (114496553): GTP-binding protein SAR1 [K07953; EC 3.6.5.-]
* SAR1B (114509939): GTP-binding protein SAR1 [K07953; EC 3.6.5.-]
* CANX (114509106): calnexin [K08054]
* PDIA3 (114491605): protein disulfide-isomerase A3 [K08056; EC 5.3.4.1]
* CALR (114502714): calreticulin [K08057]
* PRKCSH (114502988): protein kinase C substrate 80K-H [K08288]
* MBTPS1 (114515485): membrane-bound transcription factor site-1 protease isoform X1 [K08653; EC 3.4.21.112]
* ERN1 (114503814): serine/threonine-protein kinase/endoribonuclease IRE1 isoform X1 [K08852; EC 2.7.11.1, 3.1.26.-]
* EIF2AK3 (114496093): eukaryotic translation initiation factor 2-alpha kinase 3 [K08860; EC 2.7.11.1]
* XBP1 (114509452): LOW QUALITY PROTEIN: X-box-binding protein 1 [K09027]
* ATF6B (114495166): cyclic AMP-dependent transcription factor ATF-6 beta isoform X2 [K09049]
* ATF6 (114489491): cyclic AMP-dependent transcription factor ATF-6 alpha [K09054]
* SEC61B (114502029): protein transport protein SEC61 subunit beta [K09481]
* 114512659: protein transport protein SEC61 subunit beta [K09481]
* HSPA4L (114502430): heat shock protein 110kDa [K09485]
* HSPH1 (114512615): heat shock protein 110kDa [K09485]
* HYOU1 (114498640): hypoxia up-regulated 1 [K09486]
* HSP90B1 (114512720): endoplasmin [K09487]
* HSPA5 (114513346): endoplasmic reticulum chaperone BiP [K09490; EC 5.6.1.10]
* DNAJA1 (114494005): DnaJ homolog subfamily A member 1 [K09502]
* 114509373: DnaJ homolog subfamily A member 1 [K09502]
* DNAJA2 (114488146): DnaJ homolog subfamily A member 2 [K09503]
* DNAJB1 (114502619): DnaJ homolog subfamily B member 1 [K09507]
* DNAJB2 (114494620): DnaJ homolog subfamily B member 2 [K09508]
* DNAJB11 (114490677): DnaJ homolog subfamily B member 11 [K09517]
* DNAJB12 (114496709): DnaJ homolog subfamily B member 12 [K09518]
* DNAJC1 (114491556): DnaJ homolog subfamily C member 1 [K09521]
* DNAJC3 (114508581): DnaJ homolog subfamily C member 3 [K09523]
* DNAJC5G (114498734): DnaJ homolog subfamily C member 5 [K09525]
* DNAJC5 (114506578): DnaJ homolog subfamily C member 5 [K09525]
* DNAJC5B (114514859): DnaJ homolog subfamily C member 5 [K09525]
* DNAJC10 (114494216): DnaJ homolog subfamily C member 10 [K09530; EC 1.8.4.-]
* SEC63 (114493830): translocation protein SEC63 [K09540]
* CRYAA (114490917): crystallin, alpha A [K09541]
* CRYAB (114499306): alpha-crystallin B chain [K09542]
* BAG1 (114509901): BCL2-associated athanogene 1 [K09555]
* BAG2 (114495123): BCL2-associated athanogene 2 [K09556]
* STUB1 (114494788): E3 ubiquitin-protein ligase CHIP [K09561; EC 2.3.2.27]
* HSPBP1 (114510982): hsp70-interacting protein [K09562]
* P4HB (114502630): protein disulfide-isomerase [K09580; EC 5.3.4.1]
* PDIA4 (114507412): LOW QUALITY PROTEIN: protein disulfide-isomerase A4 [K09582; EC 5.3.4.1]
* PDIA6 (114499450): protein disulfide-isomerase A6 [K09584; EC 5.3.4.1]
* ERP29 (114509914): endoplasmic reticulum protein 29 [K09586]
* LMAN1 (114506854): lectin, mannose-binding 1 [K10080]
* LMAN2 (114510068): lectin, mannose-binding 2 [K10082]
* EDEM1 (114502063): ER degradation enhancer, mannosidase alpha-like 1 [K10084]
* 114506646: ER degradation enhancer, mannosidase alpha-like 2 [K10085]
* EDEM3 (114511880): ER degradation enhancer, mannosidase alpha-like 3 [K10086]
* OS9 (114512878): protein OS-9 [K10088]
* FBXO2 (114497437): F-box only protein 2 [K10099]
* UBE2G1 (114514969): ubiquitin-conjugating enzyme E2 G1 [K10575; EC 2.3.2.23]
* UBE2J1 (114494308): ubiquitin-conjugating enzyme E2 J1 isoform X2 [K10578; EC 2.3.2.23]
* UBE4B (114496851): ubiquitin conjugation factor E4 B isoform X1 [K10597; EC 2.3.2.27]
* SYVN1 (114499322): E3 ubiquitin-protein ligase synoviolin isoform X3 [K10601; EC 2.3.2.27]
* AMFR (114488124): E3 ubiquitin-protein ligase AMFR [K10636; EC 2.3.2.36]
* MARCHF6 (114506615): E3 ubiquitin-protein ligase MARCHF6 [K10661; EC 2.3.2.27]
* RNF5 (114494217): E3 ubiquitin-protein ligase RNF5 isoform X1 [K10666; EC 2.3.2.27]
* RNF185 (114509616): E3 ubiquitin-protein ligase RNF185 [K10666; EC 2.3.2.27]
* RAD23B (114495705): UV excision repair protein RAD23 [K10839]
* RAD23A (114502842): UV excision repair protein RAD23 [K10839]
* ERO1A (114492571): ERO1-like protein alpha [K10950; EC 1.8.4.-]
* SEC61A2 (114491305): protein transport protein SEC61 subunit alpha [K10956]
* SEC61A1 (114506230): protein transport protein SEC61 subunit alpha [K10956]
* ERO1B (114512424): ERO1-like protein beta [K10976; EC 1.8.4.-]
* DERL1 (114514702): Derlin-1 [K11519]
* UGGT1 (114495418): UDP-glucose:glycoprotein glucosyltransferase 1 isoform X4 [K11718; EC 2.4.1.-]
* UGGT2 (114508657): UDP-glucose:glycoprotein glucosyltransferase 2 [K11718; EC 2.4.1.-]
* ATXN3 (114492277): ataxin-3 [K11863; EC 3.4.22.-]
* SEC62 (114489088): translocation protein SEC62 [K12275]
* RPN1 (114506479): dolichyl-diphosphooligosaccharide---protein glycosyltransferase subunit 1 (ribophorin I) [K12666]
* RPN2 (114506288): dolichyl-diphosphooligosaccharide---protein glycosyltransferase subunit 2 (ribophorin II) [K12667]
* DAD1 (114492347): dolichyl-diphosphooligosaccharide---protein glycosyltransferase subunit DAD1/OST2 [K12668]
* DDOST (114497703): dolichyl-diphosphooligosaccharide---protein glycosyltransferase subunit DDOST/WBP1 [K12670]
* 114495574: translocon-associated protein subunit alpha [K13249]
* SSR1 (114496080): translocon-associated protein subunit alpha [K13249]
* SSR2 (114489179): translocon-associated protein subunit beta [K13250]
* VCP (114511303): transitional endoplasmic reticulum ATPase isoform X1 [K13525]
* TXNDC5 (114496523): thioredoxin domain-containing protein 5 [K13984; EC 5.3.4.1]
* DERL3 (114509547): Derlin-2/3 [K13989]
* DERL2 (114515016): Derlin-2/3 [K13989]
* CKAP4 (114514075): cytoskeleton-associated protein 4 [K13999]
* RRBP1 (114505945): ribosome-binding protein 1 [K14000]
* SIL1 (114509470): nucleotide exchange factor SIL1 [K14001]
* PREB (114499850): prolactin regulatory element-binding protein [K14003]
* 114489679: LOW QUALITY PROTEIN: protein SEC13 homolog [K14004]
* SEC13 (114502000): protein SEC13 homolog [K14004]
* 114492776: protein transport protein SEC31 [K14005]
* SEC31B (114497585): protein transport protein SEC31 [K14005]
* SEC23A (114491761): protein transport protein SEC23 [K14006]
* SEC23B (114506236): protein transport protein SEC23 [K14006]
* SEC24B (114491753): protein transport protein SEC24 [K14007]
* SEC24C (114497710): protein transport protein SEC24 [K14007]
* SEC24D (114503023): protein transport protein SEC24 [K14007]
* SEC24A (114509128): protein transport protein SEC24 [K14007]
* ERLEC1 (114499516): endoplasmic reticulum lectin 1 [K14008]
* BCAP31 (114505145): B-cell receptor-associated protein 31 [K14009]
* TRAM1 (114514419): translocating chain-associated membrane protein 1 [K14010]
* UBXN6 (114503446): UBX domain-containing protein 6 [K14011]
* NSFL1C (114506409): UBX domain-containing protein 1 [K14012]
* SVIP (114499500): small VCP/p97-interacting protein [K14014]
* NPLOC4 (114503905): nuclear protein localization protein 4 [K14015]
* UFD1 (114509905): ubiquitin fusion degradation protein 1 [K14016]
* PLAA (114494430): phospholipase A-2-activating protein [K14018]
* PPP1R15A (114511649): protein phosphatase 1 regulatory subunit 15A [K14019]
* WFS1 (114492694): wolfamin [K14020]
* BAK1 (114494928): LOW QUALITY PROTEIN: bcl-2 homologous antagonist/killer [K14021]
* SELENOS (114488582): selenoprotein S [K14025]
* SEL1L (114492298): SEL1 protein [K14026]
* SEL1L2 (114506369): SEL1 protein [K14026]
* HERPUD1 (114488349): homocysteine-responsive endoplasmic reticulum-resident ubiquitin-like domain member 1 protein [K14027]
* MAGT1 (114504972): dolichyl-diphosphooligosaccharide---protein glycosyltransferase subunit MAGT1/TUSC3 [K19478]
* TUSC3 (114508941): dolichyl-diphosphooligosaccharide---protein glycosyltransferase subunit MAGT1/TUSC3 [K19478]
* MAN1B1 (114507914): endoplasmic reticulum mannosyl-oligosaccharide 1,2-alpha-mannosidase [K23741; EC 3.2.1.209]
* 118499400: uncharacterized protein LOC118499400 [K23741; EC 3.2.1.209]
* UBXN4 (114493908): UBX domain-containing protein 1/4 [K24348]
* UBXN1 (114499424): UBX domain-containing protein 1/4 [K24348]
* UBXN2A (114499882): UBX domain-containing protein 2A [K24349]
* UBXN8 (114508648): UBX domain-containing protein 8 [K24351]
* OSTC (114493243): oligosaccharyltransferase complex subunit OSTC [K26501]
* TMEM258 (114500580): transmembrane protein 258 [K26502]
* 114511223: transmembrane protein 258 [K26502]
* KRTCAP2 (114488908): dolichyl-diphosphooligosaccharide--protein glycosyltransferase subunit KCP2 [K28202]
